KDO(2)-lipid A biosynthesis in Tepidamorphus gemmatus

Class: Glycolipid biosynthesis. Proteins placed by automatic annotation (unreviewed entries).

Other members. Genes: acpP (EDC22_104138, A0A4R3MCW6)
